Pathway: Pyrimidine metabolism - Metabacillus sediminis
KEGG pathway msee00240
Organism: Metabacillus sediminis (Prokaryotes > Bacteria > Bacilli > Metabacillus)
The steps and any description are KEGG's general ones. This genome's genes are matched to them by orthology.
Only part of this genome's gene assignments is listed here.
Class: Metabolism > Nucleotide metabolism

Pyrimidine ribonucleotide biosynthesis, UMP => UDP/UTP,CDP/CTP (module M00052, partly present):
1. UMP <=> UDP. ATP + UMP <=> ADP + UDP (R00158, EC 2.7.4.22). Catalysed by uridylate kinase: pyrH (WCV65_10045).
2. UDP <=> UTP. ATP + UDP <=> ADP + UTP (R00156, EC 2.7.4.6). Catalysed by nucleoside-diphosphate kinase: ndk (WCV65_12185).
3. UTP => CTP. Reaction R00571 or R00573.
4. CTP <=> CDP. ATP + CDP <=> ADP + CTP (R00570, EC 2.7.4.6). Catalysed by nucleoside-diphosphate kinase: ndk.

Further reactions:
- N-Carbamoyl-L-aspartate <=> (S)-Dihydroorotate. (S)-Dihydroorotate + H2O <=> N-Carbamoyl-L-aspartate (R01993, EC 3.5.2.3). Catalysed by dihydroorotase: WCV65_09490.
- Orotate + 5-Phospho-alpha-D-ribose 1-diphosphate <=> Orotidine 5'-phosphate. Orotidine 5'-phosphate + Diphosphate <=> Orotate + 5-Phospho-alpha-D-ribose 1-diphosphate (R01870, EC 2.4.2.10). Catalysed by orotate phosphoribosyltransferase: pyrE (WCV65_09520).
- Orotidine 5'-phosphate => UMP. Orotidine 5'-phosphate <=> UMP + CO2 (R00965, EC 4.1.1.23). Catalysed by orotidine-5'-phosphate decarboxylase: pyrF (WCV65_09515).
- dUDP <=> dUTP. ATP + dUDP <=> ADP + dUTP (R02331, EC 2.7.4.6). Catalysed by nucleoside-diphosphate kinase: ndk.
- dTMP => dTDP. ATP + dTMP <=> ADP + dTDP (R02094, EC 2.7.4.9). Catalysed by dTMP kinase: tmk (WCV65_00225).
- dTDP <=> dTTP. ATP + dTDP <=> ADP + dTTP (R02093, EC 2.7.4.6). Catalysed by nucleoside-diphosphate kinase: ndk.
- Uracil => UMP. UMP + Diphosphate <=> Uracil + 5-Phospho-alpha-D-ribose 1-diphosphate (R00966, EC 2.4.2.9). Catalysed by uracil phosphoribosyltransferase: upp (WCV65_19855); pyrimidine operon attenuation protein / uracil phosphoribosyltransferase: pyrR (WCV65_09475).
- Uridine => UMP. ATP + Uridine <=> ADP + UMP (R00964, EC 2.7.1.48). Catalysed by uridine kinase: udk (WCV65_14010).
- Uridine => UMP. UTP + Uridine <=> UDP + UMP (R00967). Catalysed by uridine kinase: udk.
- Uridine => UMP. GTP + Uridine <=> GDP + UMP (R00968, EC 2.7.1.48). Catalysed by uridine kinase: udk.
- Uridine => UMP. ITP + Uridine <=> IDP + UMP (R00970). Catalysed by uridine kinase: udk.
- Uridine <=> Uracil. Uridine + Orthophosphate <=> Uracil + alpha-D-Ribose 1-phosphate (R01876, EC 2.4.2.2). Catalysed by pyrimidine-nucleoside phosphorylase: WCV65_12595.
- Uridine => UMP. dGTP + Uridine <=> dGDP + UMP (R01880). Catalysed by uridine kinase: udk.
- Uridine => UMP. dTTP + Uridine <=> dTDP + UMP (R02097). Catalysed by uridine kinase: udk.
- Uridine => UMP. dCTP + Uridine <=> dCDP + UMP (R02327). Catalysed by uridine kinase: udk.
- Uridine => UMP. dUTP + Uridine <=> dUDP + UMP (R02332). Catalysed by uridine kinase: udk.
- dUMP => dUDP. ATP + dUMP <=> ADP + dUDP (R02098, EC 2.7.4.9). Catalysed by dTMP kinase: tmk.
- Deoxyuridine => dUMP. ATP + Deoxyuridine <=> ADP + dUMP (R02099, EC 2.7.1.21). Catalysed by thymidine kinase: WCV65_19955.
- Deoxyuridine <=> Uracil. Deoxyuridine + Orthophosphate <=> Uracil + 2-Deoxy-D-ribose 1-phosphate (R02484, EC 2.4.2.2). Catalysed by pyrimidine-nucleoside phosphorylase: WCV65_12595.
- Thymidine => dTMP. ATP + Thymidine <=> ADP + dTMP (R01567, EC 2.7.1.21). Catalysed by thymidine kinase: WCV65_19955.
- Thymidine <=> Thymine + 2-Deoxy-D-ribose 1-phosphate. Thymidine + Orthophosphate <=> Thymine + 2-Deoxy-D-ribose 1-phosphate (R01570, EC 2.4.2.2). Catalysed by pyrimidine-nucleoside phosphorylase: WCV65_12595.
- Cytosine <=> Cytidine. Cytidine + Orthophosphate <=> Cytosine + alpha-D-Ribose 1-phosphate (R02296, EC 2.4.2.2). Catalysed by pyrimidine-nucleoside phosphorylase: WCV65_12595.
- Cytidine => CMP. ATP + Cytidine <=> ADP + CMP (R00513, EC 2.7.1.48). Catalysed by uridine kinase: udk.
- Cytidine => CMP. UTP + Cytidine <=> UDP + CMP (R00516). Catalysed by uridine kinase: udk.
- CMP <=> CDP. ATP + CMP <=> ADP + CDP (R00512, EC 2.7.4.25). Catalysed by CMP/dCMP kinase: cmk (WCV65_12295).
- dCDP <=> dCTP. ATP + dCDP <=> ADP + dCTP (R02326, EC 2.7.4.6). Catalysed by nucleoside-diphosphate kinase: ndk.
- dCMP <=> dCDP. ATP + dCMP <=> ADP + dCDP (R01665, EC 2.7.4.25). Catalysed by CMP/dCMP kinase: cmk.
- 2'-Deoxy-5-hydroxymethylcytidine-5'-diphosphate => 2'-Deoxy-5-hydroxymethylcytidine-5'-triphosphate. 2'-Deoxy-5-hydroxymethylcytidine-5'-diphosphate + ATP <=> 2'-Deoxy-5-hydroxymethylcytidine-5'-triphosphate + ADP (R00139, EC 2.7.4.6). Catalysed by nucleoside-diphosphate kinase: ndk.
- Cytidine => CMP. GTP + Cytidine <=> GDP + CMP (R00517, EC 2.7.1.48). Catalysed by uridine kinase: udk.
- Cytidine => CMP. dATP + Cytidine <=> dADP + CMP (R01548). Catalysed by uridine kinase: udk.
- Cytidine => CMP. dGTP + Cytidine <=> dGDP + CMP (R02091). Catalysed by uridine kinase: udk.
- Cytidine => CMP. dCTP + Cytidine <=> dCDP + CMP (R02371). Catalysed by uridine kinase: udk.
- Cytidine => CMP. dUTP + Cytidine <=> dUDP + CMP (R02372). Catalysed by uridine kinase: udk.
